A KEGG organism pathway
Organism: Hydrogenophilus thermoluteolus (Prokaryotes > Bacteria > other Pseudomonadota > Hydrogenophilus)
The steps and any description are KEGG's general ones. This genome's genes are matched to them by orthology.

## Interactions and regulation (reference wiring, genes placed by orthology)
- Key: -> activation, -| inhibition, => induced expression, =| repressed expression, --- binding, -+- dissociation, ..> indirect effect, -/- lost interaction, ... state change.
- HPTL_1053 [iscS] -> HPTL_2023 [TST]/HPTL_2030 [TST]
- HPTL_1053 [iscS] -> HPTL_1367 [tusA]
- HPTL_0591 [moaD]/HPTL_1469 [moaD] --- moeB
- HPTL_0591 [moaD]/HPTL_1469 [moaD] -> HPTL_0592 [MOCS2B]
- HPTL_1053 [iscS] -> moeB
- HPTL_1053 [iscS] -> HPTL_2045 [thiI]

## Genes
- HPTL_1053: cysteine desulfurase [K04487; EC 2.8.1.7]
- HPTL_2023: sulfurtransferase [K01011; EC 2.8.1.1, 2.8.1.2]
- HPTL_2030: sulfurtransferase [K01011; EC 2.8.1.1, 2.8.1.2]
- HPTL_1367: transcriptional regulator [K04085; EC 2.8.1.-]
- HPTL_0841: tRNA (5-methylaminomethyl-2-thiouridylate)-methyltransferase [K00566; EC 2.8.1.13]
- HPTL_0592: molybdenum cofactor biosynthesis protein MoaE [K03635; EC 2.8.1.12]
- moaA (HPTL_1231): molybdenum cofactor biosynthesis protein A [K03639; EC 4.1.99.22]
- HPTL_0591: molybdopterin synthase sulfur carrier subunit [K03636]
- HPTL_1469: molybdopterin synthase sulfur carrier subunit [K03636]
- moeB (HPTL_1286): molybdopterin biosynthesis protein MoeB [K21029; EC 2.7.7.80]
- moaC (HPTL_1464): cyclic pyranopterin monophosphate synthase MoaC [K03637; EC 4.6.1.17]
- HPTL_0697: molybdopterin adenylyltransferase [K03831; EC 2.7.7.75]
- HPTL_2045: tRNA 4-thiouridine(8) synthase [K03151; EC 2.8.1.4]
- thiS (HPTL_0122): thiamin biosynthesis protein ThiS [K03154]

The pathway described above: Sulfur relay system - Hydrogenophilus thermoluteolus
KEGG pathway htl04122
Class: Genetic Information Processing > Folding, sorting and degradation
